Organism: Solanum tuberosum
Source: MapMan bin assignment (PLAZA 5.0)

Genes assigned to this bin (1):
- PGSC0003DMG401001978

MapMan bin: Nucleotide metabolism > purines > catabolism > urate oxidase (UOX)
Identifier: 6.1.5.5
Parent bin: Nucleotide metabolism > purines > catabolism
